Organism: Leishmania panamensis. Proteins placed by automatic annotation (unreviewed entries).

Member: phosphatidylethanolamine N-methyltransferase (EC 2.1.1.17); phosphatidyl-N-methylethanolamine N-methyltransferase (EC 2.1.1.71). Genes: LPMP_312120 (A0A088RZT1)
  a 1,2-diacyl-sn-glycero-3-phosphoethanolamine + S-adenosyl-L-methionine = a 1,2-diacyl-sn-glycero-3-phospho-N-methylethanolamine + S-adenosyl-L-homocysteine + H(+) [RHEA:11164]
  a 1,2-diacyl-sn-glycero-3-phospho-N-methylethanolamine + S-adenosyl-L-methionine = a 1,2-diacyl-sn-glycero-3-phospho-N,N-dimethylethanolamine + S-adenosyl-L-homocysteine + H(+) [RHEA:32735]
  a 1,2-diacyl-sn-glycero-3-phospho-N,N-dimethylethanolamine + S-adenosyl-L-methionine = a 1,2-diacyl-sn-glycero-3-phosphocholine + S-adenosyl-L-homocysteine + H(+) [RHEA:32739]
Other members. Genes: LPMP_313010 (A0A088RXJ3)

Pathway: phosphatidylcholine biosynthesis (phospholipid metabolism) in Leishmania panamensis.
